Organism: Ginkgo biloba. Proteins placed by automatic annotation (unreviewed entries).

Sub-pathway: malonyl-CoA from acetyl-CoA
Step 1 of 1: acetyl-CoA carboxytransferase (EC 2.1.3.15). Genes: accD (GinbiCp032, H9A985)
  N(6)-carboxybiotinyl-L-lysyl-[protein] + acetyl-CoA = N(6)-biotinyl-L-lysyl-[protein] + malonyl-CoA [RHEA:54728]

Pathway: malonyl-CoA biosynthesis (lipid metabolism) in Ginkgo biloba.
